Triacylglycerol biosynthesis in Nocardioides caeni

Class: Glycerolipid metabolism. Proteins placed by automatic annotation (unreviewed entries).

Member: diacylglycerol O-acyltransferase (EC 2.3.1.20). Genes: E9934_08155 (A0A4S8NDJ6), E9934_06625 (A0A4S8NHA8), E9934_01005 (A0A4S8NPX5), E9934_01690 (A0A4S8NT01), E9934_03530 (A0A4V4HLK7)
  an acyl-CoA + a 1,2-diacyl-sn-glycerol = a triacyl-sn-glycerol + CoA [RHEA:10868]
